Organism: Escherichia coli (strain B / BL21-DE3)
Category: Metabolite Pathway / Metabolic
Propagated by homology from SMP0002110

Proteins
Pyruvate dehydrogenase

Genes in the diagram
clpB, ECBD_1490, gatY

Compounds and other labels in the diagram
Adenosine diphosphate; Adenosine triphosphate; D-Erythrose 4-phosphate; D-Sedoheptulose 7-phosphate; Glycerone phosphate; Hydrogen Ion; Phosphate; Sedoheptulose 1,7-bisphosphate

Summary
Sedoheptulose bisphospate bypass pathway demonstrates a series of reaction that form D-Erythrose 4-phosphate for pentose phosphate pathway and glycerone phosphate for glycolysis and pyruvate dehydrogenase pathway. D-Sedoheptulose 7-phosphate is obtained from pentose phosphate pathway, which later converted to sedoheptulose 1,7-bisphosphate via 6-phosphofructokinase-1. Fructose-bisphosphate aldolase class 2 catalyzes sedoheptulose 1,7-bisphosphate to form D-Erythrose 4-phosphate and pyruvate dehydrogenase.

Pathway: Sedoheptulose Bisphosphate Bypass (SMP0483921)